One subsystem of EMBL GEMs Cyclobacterium marinum DSM 745, a genome-scale metabolic model of Cyclobacterium marinum DSM 745: 11 reactions and 11 genes.
The model file names no subsystems; reactions are grouped by the subsystem or pathway that their identifiers have in BiGG, VMH, KEGG or MetaCyc, so a group may be only a fragment of its pathway.

1. Allantoate amidinohydrolase  reversible, EC 3.5.3.4
   Allantoate + H2O <-> (-)-Ureidoglycolate + Urea  (cytosol)

2. Phosphoribosylpyrophosphate synthetase, EC 2.7.6.1
   ATP + Alpha-D-Ribose 5-phosphate <-> AMP + H+ + 5-Phospho-alpha-D-ribose 1-diphosphate  (cytosol)
   Genes: WP_014021031.1 or WP_014022518.1

3. ATP phosphoribosyltransferase, EC 2.4.2.17
   ATP + 5-Phospho-alpha-D-ribose 1-diphosphate -> Diphosphate + 1-(5-Phosphoribosyl)-ATP  (cytosol)
   Genes: WP_014022596.1

4. Phosphoribosyl-ATP pyrophosphatase, EC 3.6.1.31
   H2O + 1-(5-Phosphoribosyl)-ATP -> H+ + Diphosphate + 1-(5-Phosphoribosyl)-AMP  (cytosol)
   Genes: WP_014020799.1 or WP_014022597.1

5. Phosphoribosyl-AMP cyclohydrolase, EC 3.5.4.19
   H2O + 1-(5-Phosphoribosyl)-AMP -> 1-(5-Phosphoribosyl)-5-[(5-phosphoribosylamino)methylideneamino]imidazole-4-carboxamide  (cytosol)
   Genes: WP_014020799.1 or WP_014022597.1

6. 1-(5-phosphoribosyl)-5-[(5-phosphoribosylamino)methylideneamino)imidazole-4-carboxamide isomerase, EC 5.3.1.16
   1-(5-Phosphoribosyl)-5-[(5-phosphoribosylamino)methylideneamino]imidazole-4-carboxamide <-> 5-[(5-phospho-1-deoxyribulos-1-ylamino)methylideneamino]-1-(5-phosphoribosyl)imidazole-4-carboxamide  (cytosol)
   Genes: WP_014020797.1

7. Imidazole-glycerol-3-phosphate synthase, EC 4.1.3.-
   L-Glutamine + 5-[(5-phospho-1-deoxyribulos-1-ylamino)methylideneamino]-1-(5-phosphoribosyl)imidazole-4-carboxamide -> 5-Amino-1-(5-Phospho-D-ribosyl)imidazole-4-carboxamide + D-erythro-1-(Imidazol-4-yl)glycerol 3-phosphate + L-Glutamate + H+  (cytosol)
   Genes: WP_014020796.1 or WP_014020798.1 or (WP_014020796.1 and WP_014020798.1)

8. Imidazoleglycerol-phosphate dehydratase, EC 4.2.1.19
   D-erythro-1-(Imidazol-4-yl)glycerol 3-phosphate -> H2O + 3-(Imidazol-4-yl)-2-oxopropyl phosphate  (cytosol)
   Genes: WP_014022599.1

9. Histidinol-phosphate transaminase, EC 2.6.1.9
   L-Glutamate + 3-(Imidazol-4-yl)-2-oxopropyl phosphate -> 2-Oxoglutarate + L-Histidinol phosphate  (cytosol)
   Genes: WP_014022598.1

10. Histidinol-phosphatase, EC 3.1.3.15
   H2O + L-Histidinol phosphate -> L-Histidinol + Phosphate  (cytosol)
   Genes: WP_014019176.1 or WP_014022599.1

11. Histidinol dehydrogenase, EC 1.1.1.23
   H2O + L-Histidinol + 2 NAD+ -> 3 H+ + L-Histidine + 2 NADH  (cytosol)
   Genes: WP_014022597.1

Subsystem: Histidine metabolism